IMP biosynthesis via salvage pathway in Bacteroides caecimuris

Class: Purine metabolism. Proteins placed by automatic annotation (unreviewed entries).

Sub-pathway: IMP from hypoxanthine
Step 1 of 1: hypoxanthine phosphoribosyltransferase (EC 2.4.2.8). Genes: A4V03_03235 (A0A1C7GY22)
  GMP + diphosphate = guanine + 5-phospho-alpha-D-ribose 1-diphosphate [RHEA:25424]
  IMP + diphosphate = hypoxanthine + 5-phospho-alpha-D-ribose 1-diphosphate [RHEA:17973]
